MapMan bin: Carbohydrate metabolism > nucleotide sugar biosynthesis > UDP-L-arabinose biosynthesis > salvage biosynthesis > L-arabinose kinase
Species: Zea mays
Database: MapMan bin assignment (PLAZA 5.0)
Identifier: 3.13.7.2.1
Parent bin: Carbohydrate metabolism > nucleotide sugar biosynthesis > UDP-L-arabinose biosynthesis > salvage biosynthesis

Genes assigned to this bin (4):
LOC103626414, Zm00001eb315700, Zm00001eb347750, LOC103654924
